Coenzyme F420 biosynthesis in Nonomuraea montanisoli

Class: Cofactor biosynthesis. Proteins placed by automatic annotation (unreviewed entries).

Member: phosphoenolpyruvate guanylyltransferase (EC 2.7.7.105). Genes: cofC (HTZ77_26180, A0A7Y6M4K4)
  phosphoenolpyruvate + GTP + H(+) = enolpyruvoyl-2-diphospho-5'-guanosine + diphosphate [RHEA:30519]
